Pathway: One carbon pool by folate - Fundicoccus culcitae
KEGG pathway fct00670
Organism: Fundicoccus culcitae (Prokaryotes > Bacteria > Bacilli > Fundicoccus)
Projected from a reference pathway through KEGG orthologs, so not all of it need apply to this organism.
Class: Metabolism > Metabolism of cofactors and vitamins

[C1-unit interconversion, prokaryotes (module M00140, complete in this genome)]
1. Tetrahydrofolate <=> 5,10-Methylenetetrahydrofolate. 5,10-Methylenetetrahydrofolate + Glycine + H2O <=> Tetrahydrofolate + L-Serine (R00945, EC 2.1.2.1). Catalysed by glycine hydroxymethyltransferase: NRE15_11790, NRE15_14025.
2. 5,10-Methylenetetrahydrofolate <=> 5,10-Methenyltetrahydrofolate. 5,10-Methylenetetrahydrofolate + NADP+ <=> 5,10-Methenyltetrahydrofolate + NADPH (R01220, EC 1.5.1.5). Catalysed by methylenetetrahydrofolate dehydrogenase (NADP+) / methenyltetrahydrofolate cyclohydrolase: NRE15_11815.
3. 5,10-Methenyltetrahydrofolate <=> 10-Formyltetrahydrofolate. 5,10-Methenyltetrahydrofolate + H2O <=> 10-Formyltetrahydrofolate + H+ (R01655, EC 3.5.4.9). Catalysed by methylenetetrahydrofolate dehydrogenase (NADP+) / methenyltetrahydrofolate cyclohydrolase: NRE15_11815; methenyltetrahydrofolate cyclohydrolase: NRE15_11810.
4. 10-Formyltetrahydrofolate <=> Tetrahydrofolate. Tetrahydrofolate + Formate + ATP <=> ADP + Orthophosphate + 10-Formyltetrahydrofolate (R00943, EC 6.3.4.3). Catalysed by formate--tetrahydrofolate ligase: NRE15_11800.

[Further reactions]
  L-Methionine => S-Adenosyl-L-methionine. Orthophosphate + Diphosphate + S-Adenosyl-L-methionine <=> ATP + L-Methionine + H2O (R00177, EC 2.5.1.6). Catalysed by S-adenosylmethionine synthetase: metK (NRE15_01665), metK (NRE15_04335).
  Tetrahydrofolate <=> 5,10-Methylenetetrahydrofolate. [Protein]-S8-aminomethyldihydrolipoyllysine + Tetrahydrofolate <=> Dihydrolipoylprotein + 5,10-Methylenetetrahydrofolate + Ammonia (R04125, EC 2.1.2.10). Catalysed by glycine cleavage system T protein (aminomethyltransferase): gcvT (NRE15_01485), NRE15_11830.
  5,10-Methylenetetrahydrofolate <=> Dihydrofolate. dUMP + 5,10-Methylenetetrahydrofolate <=> Dihydrofolate + dTMP (R02101, EC 2.1.1.45). Catalysed by thymidylate synthase: NRE15_01790.
  Dihydrofolate <=> Tetrahydrofolate. Tetrahydrofolate + NAD+ <=> Dihydrofolate + NADH + H+ (R00936, EC 1.5.1.3). Catalysed by dihydrofolate reductase: NRE15_01795.
  Dihydrofolate <=> Tetrahydrofolate. Tetrahydrofolate + NADP+ <=> Dihydrofolate + NADPH + H+ (R00939, EC 1.5.1.3). Catalysed by dihydrofolate reductase: NRE15_01795.
  5,10-Methenyltetrahydrofolate => Folinic acid. Folinic acid <=> 5,10-Methenyltetrahydrofolate + H2O (R02300, EC 2.1.2.10). Catalysed by glycine cleavage system T protein (aminomethyltransferase): gcvT, NRE15_11830.
  Folinic acid => 5,10-Methenyltetrahydrofolate. ATP + Folinic acid + H+ <=> ADP + Orthophosphate + 5,10-Methenyltetrahydrofolate (R02301, EC 6.3.3.2). Catalysed by 5-formyltetrahydrofolate cyclo-ligase: NRE15_11805.
  5,10-Methenyltetrahydrofolate => Tetrahydrofolate. 5'-Phosphoribosylglycinamide + 5,10-Methenyltetrahydrofolate + H2O <=> 5'-Phosphoribosyl-N-formylglycinamide + Tetrahydrofolate (R04326, EC 2.1.2.2). Catalysed by phosphoribosylglycinamide formyltransferase 1: purN (NRE15_05110).
  10-Formyltetrahydrofolate <=> Tetrahydrofolate. 10-Formyltetrahydrofolate + 5'-Phosphoribosylglycinamide <=> Tetrahydrofolate + 5'-Phosphoribosyl-N-formylglycinamide (R04325, EC 2.1.2.2). Catalysed by phosphoribosylglycinamide formyltransferase 1: purN.
  10-Formyltetrahydrofolate <=> Tetrahydrofolate. 10-Formyltetrahydrofolate + 1-(5'-Phosphoribosyl)-5-amino-4-imidazolecarboxamide <=> Tetrahydrofolate + 1-(5'-Phosphoribosyl)-5-formamido-4-imidazolecarboxamide (R04560, EC 2.1.2.3). Catalysed by phosphoribosylaminoimidazolecarboxamide formyltransferase / IMP cyclohydrolase: purH (NRE15_05105).
  Folate => Tetrahydrofolate. Tetrahydrofolate + 2 NAD+ <=> Folate + 2 NADH + 2 H+ (R00937, EC 1.5.1.3). Catalysed by dihydrofolate reductase: NRE15_01795.
  Folate => Tetrahydrofolate. Tetrahydrofolate + 2 NADP+ <=> Folate + 2 NADPH + 2 H+ (R00940, EC 1.5.1.3). Catalysed by dihydrofolate reductase: NRE15_01795.
  Folate <=> Dihydrofolate. Dihydrofolate + NAD+ <=> Folate + NADH + H+ (R02235, EC 1.5.1.3). Catalysed by dihydrofolate reductase: NRE15_01795.
  Folate <=> Dihydrofolate. Dihydrofolate + NADP+ <=> Folate + NADPH + H+ (R02236, EC 1.5.1.3). Catalysed by dihydrofolate reductase: NRE15_01795.

[Other genes on the map]
  gcvPA (NRE15_01475): aminomethyl-transferring glycine dehydrogenase subunit GcvPA [K00282; EC 1.4.4.2]
  gcvPB (NRE15_01470): aminomethyl-transferring glycine dehydrogenase subunit GcvPB [K00283; EC 1.4.4.2]
  lpdA (NRE15_01010): dihydrolipoyl dehydrogenase [K00382; EC 1.8.1.4]
  gcvH (NRE15_01480): glycine cleavage system protein GcvH [K02437]

[Modules complete in this genome]
  C1-unit interconversion, prokaryotes (M00140)
  Glycine cleavage system (M00621)
